# Butanoate metabolism - Pseudoxanthomonas mexicana
KEGG pathway pmex00650
Organism: Pseudoxanthomonas mexicana (Prokaryotes > Bacteria > other Gammaproteobacteria > Pseudoxanthomonas)
Projected from a reference pathway through KEGG orthologs, so not all of it need apply to this organism.
Class: Metabolism > Carbohydrate metabolism

## Ketone body biosynthesis, acetyl-CoA => acetoacetate/3-hydroxybutyrate/acetone (module M00088, partly present)
1. Acetyl-CoA <=> Acetoacetyl-CoA. 2 Acetyl-CoA <=> CoA + Acetoacetyl-CoA (R00238, EC 2.3.1.9). Catalysed by acetyl-CoA C-acetyltransferase: H4W19_13745, H4W19_02705.
2. Acetoacetyl-CoA + Acetyl-CoA => (S)-3-Hydroxy-3-methylglutaryl-CoA. Reaction R01978. No gene is listed for this step.
3. (S)-3-Hydroxy-3-methylglutaryl-CoA => Acetoacetate + Acetyl-CoA. (S)-3-Hydroxy-3-methylglutaryl-CoA <=> Acetyl-CoA + Acetoacetate (R01360, EC 4.1.3.4). Catalysed by hydroxymethylglutaryl-CoA lyase: H4W19_02640.
4. Acetoacetate <=> (R)-3-Hydroxybutanoate. (R)-3-Hydroxybutanoate + NAD+ <=> Acetoacetate + NADH + H+ (R01361, EC 1.1.1.30). Catalysed by 3-hydroxybutyrate dehydrogenase: H4W19_06595.
5. From the product of step 3: Acetoacetate => Acetone. Reaction R01366. No gene is listed for this step.

## Further reactions
- Succinate semialdehyde => Succinate. Succinate semialdehyde + NAD+ + H2O <=> Succinate + NADH + H+ (R00713, EC 1.2.1.16). Catalysed by succinate-semialdehyde dehydrogenase / glutarate-semialdehyde dehydrogenase: H4W19_01115.
- Succinate semialdehyde => Succinate. Succinate semialdehyde + NADP+ + H2O <=> Succinate + NADPH + H+ (R00714, EC 1.2.1.16, 1.2.1.79). Catalysed by succinate-semialdehyde dehydrogenase / glutarate-semialdehyde dehydrogenase: H4W19_01115.
- Acetoacetate <=> Acetoacetyl-CoA. Succinyl-CoA + Acetoacetate <=> Succinate + Acetoacetyl-CoA (R00410, EC 2.8.3.5). Catalysed by 3-oxoacid CoA-transferase subunit A: H4W19_16475; 3-oxoacid CoA-transferase subunit B: H4W19_16480.
- Succinate <=> Fumarate. Quinone + Succinate <=> Hydroquinone + Fumarate (R02164, EC 1.3.5.1). Catalysed by succinate dehydrogenase flavoprotein subunit: H4W19_06160; succinate dehydrogenase iron-sulfur subunit: H4W19_06155; succinate dehydrogenase cytochrome b subunit: sdhC (H4W19_06170); succinate dehydrogenase membrane anchor subunit: sdhD (H4W19_06165).
- Pyruvate => (S)-2-Acetolactate. (S)-2-Acetolactate + CO2 <=> 2 Pyruvate (R00226, EC 2.2.1.6). Catalysed by acetolactate synthase I/II/III large subunit: H4W19_15715; acetolactate synthase II small subunit: H4W19_15710.
- Crotonoyl-CoA => Butanoyl-CoA. Butanoyl-CoA + NAD+ <=> Crotonoyl-CoA + NADH + H+ (R01171, EC 1.3.1.44). Catalysed by enoyl-[acyl-carrier protein] reductase / trans-2-enoyl-CoA reductase (NAD+): H4W19_13325.
- Crotonoyl-CoA <=> (S)-3-Hydroxybutanoyl-CoA. (S)-3-Hydroxybutanoyl-CoA <=> Crotonoyl-CoA + H2O (R03026, EC 4.2.1.150, 4.2.1.17). Catalysed by short-chain-enoyl-CoA hydratase: H4W19_07590; 3-hydroxyacyl-CoA dehydrogenase / enoyl-CoA hydratase / 3-hydroxybutyryl-CoA epimerase: H4W19_01885.
- (S)-3-Hydroxybutanoyl-CoA <=> Acetoacetyl-CoA. (S)-3-Hydroxybutanoyl-CoA + NAD+ <=> Acetoacetyl-CoA + NADH + H+ (R01975, EC 1.1.1.35). Catalysed by 3-hydroxyacyl-CoA dehydrogenase / enoyl-CoA hydratase / 3-hydroxybutyryl-CoA epimerase: H4W19_01885; 3-hydroxyacyl-CoA dehydrogenase: H4W19_04935.
- (S)-3-Hydroxybutanoyl-CoA <=> (R)-3-Hydroxybutanoyl-CoA (R03276, EC 5.1.2.3). Catalysed by 3-hydroxyacyl-CoA dehydrogenase / enoyl-CoA hydratase / 3-hydroxybutyryl-CoA epimerase: H4W19_01885.
- (R)-3-Hydroxybutanoyl-CoA <=> Acetoacetyl-CoA. (R)-3-Hydroxybutanoyl-CoA + NADP+ <=> Acetoacetyl-CoA + NADPH + H+ (R01977, EC 1.1.1.36). Catalysed by acetoacetyl-CoA reductase: phbB (H4W19_02320), H4W19_02330.
- (R)-3-Hydroxybutanoyl-CoA <=> Poly-beta-hydroxybutyrate. n (R)-3-Hydroxybutanoyl-CoA <=> Poly-beta-hydroxybutyrate + n CoA (R04254, EC 2.3.1.304). Catalysed by poly[(R)-3-hydroxyalkanoate] polymerase subunit PhaC: H4W19_06575; poly[(R)-3-hydroxyalkanoate] polymerase subunit PhaE: phaE (H4W19_06580).
- Poly-beta-hydroxybutyrate <=> (R)-3-((R)-3-Hydroxybutanoyloxy)butanoate. Poly-beta-hydroxybutyrate + H2O <=> Poly[(R)-3-hydroxybutanoate]x + (R)-3-((R)-3-Hydroxybutanoyloxy)butanoate (R05118, EC 3.1.1.75). Catalysed by poly(3-hydroxybutyrate) depolymerase: phaZ (H4W19_00435).
- (R)-3-((R)-3-Hydroxybutanoyloxy)butanoate <=> (R)-3-Hydroxybutanoate. (R)-3-((R)-3-Hydroxybutanoyloxy)butanoate + H2O <=> 2 (R)-3-Hydroxybutanoate (R00048, EC 3.1.1.22). Catalysed by hydroxybutyrate-dimer hydrolase: H4W19_06590.
- Succinyl-CoA <=> Succinate. Succinyl-CoA + Acetate <=> Acetyl-CoA + Succinate (R10343, EC 2.8.3.18). Catalysed by succinyl-CoA:acetate CoA-transferase: H4W19_09020.
